# Amino acid metabolism > amino acid degradation > branched-chain amino acids > valine > 3-hydroxyisobutyrate dehydrogenase (HDH)

Organism: Zea mays
Source: MapMan bin assignment (MapMan store resource 537)

Genes assigned to this bin (1):
- LOC100283587 (3-hydroxyisobutyrate dehydrogenase)

Identifier: 4.6.7.6.1
Parent bin: Amino acid metabolism > amino acid degradation > branched-chain amino acids > valine
